Organism: Vanilla planifolia. Proteins placed by automatic annotation (unreviewed entries).

Sub-pathway: L-valine from pyruvate
Step 1 of 4: acetolactate synthase (EC 2.2.1.6). Genes: HPP92_004961 (A0A835RJD1), HPP92_000885 (A0A835VD23), HPP92_001832 (A0A835VHX0)
  2 pyruvate + H(+) = (2S)-2-acetolactate + CO2 [RHEA:25249]
Step 2 of 4: ketol-acid reductoisomerase (NADP(+)) (EC 1.1.1.86); ketol-acid reductoisomerase [NAD(P)(+)] (EC 1.1.1.383). Genes: HPP92_020168 (A0A835Q6Q6)
  (2R)-2,3-dihydroxy-3-methylbutanoate + NADP(+) = (2S)-2-acetolactate + NADPH + H(+) [RHEA:22068]
  (2R,3R)-2,3-dihydroxy-3-methylpentanoate + NADP(+) = (S)-2-ethyl-2-hydroxy-3-oxobutanoate + NADPH + H(+) [RHEA:13493]
Step 3 of 4: dihydroxy-acid dehydratase (EC 4.2.1.9). Genes: HPP92_025762 (A0A835U9C0)
  (2R)-2,3-dihydroxy-3-methylbutanoate = 3-methyl-2-oxobutanoate + H2O [RHEA:24809]
  (2R,3R)-2,3-dihydroxy-3-methylpentanoate = (S)-3-methyl-2-oxopentanoate + H2O [RHEA:27694]

Not placed at a step:
Other members. Genes: HPP92_011448 (A0A835QVQ2), HPP92_020179 (A0A835UKJ1), HPP92_020180 (A0A835ULT8)

Pathway: L-valine biosynthesis (amino-acid biosynthesis) in Vanilla planifolia.
